Selenocysteinyl-tRNA(Sec) biosynthesis in Botrimarina colliarenosi

Class: Aminoacyl-tRNA biosynthesis. Proteins placed by automatic annotation (unreviewed entries).

Sub-pathway: L-seryl-tRNA(Sec) from L-serine and tRNA(Sec)
Step 1 of 1: serine--tRNA ligase (EC 6.1.1.11). Genes: serS (Pla108_31280, A0A5C6A9D0)
  tRNA(Ser) + L-serine + ATP = L-seryl-tRNA(Ser) + AMP + diphosphate + H(+) [RHEA:12292]
  tRNA(Sec) + L-serine + ATP = L-seryl-tRNA(Sec) + AMP + diphosphate + H(+) [RHEA:42580]
